Citrate cycle (TCA cycle) - Corynebacterium freneyi
KEGG pathway cfy00020
Organism: Corynebacterium freneyi (Prokaryotes > Bacteria > Actinomycetota > Corynebacterium)
Derived from the reference map by orthology, which does not show that the pathway is active here.
Class: Metabolism > Carbohydrate metabolism

The citrate cycle (TCA cycle, Krebs cycle) is an important aerobic pathway for the final steps of the oxidation of carbohydrates and fatty acids. The cycle starts with acetyl-CoA, the activated form of acetate, derived from glycolysis and pyruvate oxidation for carbohydrates and from beta oxidation of fatty acids. The two-carbon acetyl group in acetyl-CoA is transferred to the four-carbon compound of oxaloacetate to form the six-carbon compound of citrate. In a series of reactions two carbons in citrate are oxidized to CO2 and the reaction pathway supplies NADH for use in the oxidative phosphorylation and other metabolic processes. The pathway also supplies important precursor metabolites including 2-oxoglutarate. At the end of the cycle the remaining four-carbon part is transformed back to oxaloacetate. According to the genome sequence data, many organisms seem to lack genes for the full cycle, but contain genes for specific segments.

## Citrate cycle (TCA cycle, Krebs cycle) (module M00009, complete in this genome)
(1) Acetyl-CoA + Oxaloacetate <=> Citrate. Citrate + CoA <=> Acetyl-CoA + H2O + Oxaloacetate (R00351, EC 2.3.3.1, 2.3.3.5). Catalysed by citrate synthase: I6L56_06370; 2-methylcitrate synthase: I6L56_06245.
(2) Citrate <=> Isocitrate. Citrate <=> cis-Aconitate + H2O (R01325, EC 4.2.1.3). Catalysed by aconitate hydratase: acnA (I6L56_02660). Then: Isocitrate <=> cis-Aconitate + H2O (R01900, EC 4.2.1.3). Catalysed by aconitate hydratase: acnA. Alternatively: Citrate <=> Isocitrate (R01324, EC 4.2.1.3). Catalysed by aconitate hydratase: acnA.
(3) Isocitrate => 2-Oxoglutarate. Isocitrate + NADP+ <=> Oxalosuccinate + NADPH + H+ (R01899, EC 1.1.1.42). Catalysed by isocitrate dehydrogenase: I6L56_10590. Then: Oxalosuccinate <=> 2-Oxoglutarate + CO2 (R00268, EC 1.1.1.42). Catalysed by isocitrate dehydrogenase: I6L56_10590. Alternatively: Isocitrate + NADP+ <=> 2-Oxoglutarate + CO2 + NADPH + H+ (R00267, EC 1.1.1.42). Catalysed by isocitrate dehydrogenase: I6L56_10590.
(4) 2-Oxoglutarate + Enzyme N6-(lipoyl)lysine => [Dihydrolipoyllysine-residue succinyltransferase] S-succinyldihydrolipoyllysine. 2-Oxoglutarate + Thiamin diphosphate <=> 3-Carboxy-1-hydroxypropyl-ThPP + CO2 (R00621, EC 1.2.4.2). Catalysed by multifunctional 2-oxoglutarate metabolism enzyme: I6L56_00255. Then: 3-Carboxy-1-hydroxypropyl-ThPP + Enzyme N6-(lipoyl)lysine <=> [Dihydrolipoyllysine-residue succinyltransferase] S-succinyldihydrolipoyllysine + Thiamin diphosphate (R03316, EC 1.2.4.2). Catalysed by multifunctional 2-oxoglutarate metabolism enzyme: I6L56_00255. Alternatively: 2-Oxoglutarate + Enzyme N6-(lipoyl)lysine <=> [Dihydrolipoyllysine-residue succinyltransferase] S-succinyldihydrolipoyllysine + CO2 (R01700, EC 1.2.4.2). Catalysed by multifunctional 2-oxoglutarate metabolism enzyme: I6L56_00255.
(5) [Dihydrolipoyllysine-residue succinyltransferase] S-succinyldihydrolipoyllysine <=> Succinyl-CoA + Enzyme N6-(dihydrolipoyl)lysine. Succinyl-CoA + Enzyme N6-(dihydrolipoyl)lysine <=> CoA + [Dihydrolipoyllysine-residue succinyltransferase] S-succinyldihydrolipoyllysine (R02570, EC 2.3.1.61). Catalysed by multifunctional 2-oxoglutarate metabolism enzyme: I6L56_00255.
(6) Enzyme N6-(dihydrolipoyl)lysine <=> Enzyme N6-(lipoyl)lysine. Enzyme N6-(dihydrolipoyl)lysine + NAD+ <=> Enzyme N6-(lipoyl)lysine + NADH + H+ (R07618, EC 1.8.1.4). Catalysed by dihydrolipoyl dehydrogenase: lpdA (I6L56_09550).
(7) Succinyl-CoA <=> Succinate. Succinyl-CoA + Acetate <=> Acetyl-CoA + Succinate (R10343, EC 2.8.3.18). Catalysed by succinyl-CoA:acetate CoA-transferase: I6L56_00865, I6L56_00870.
(8) Succinate <=> Fumarate. Quinone + Succinate <=> Hydroquinone + Fumarate (R02164, EC 1.3.5.1). Catalysed by succinate dehydrogenase flavoprotein subunit: I6L56_09585; succinate dehydrogenase iron-sulfur subunit: I6L56_09590; succinate dehydrogenase cytochrome b subunit: I6L56_09580.
(9) Fumarate <=> (S)-Malate. (S)-Malate <=> Fumarate + H2O (R01082, EC 4.2.1.2). Catalysed by fumarate hydratase, class II: I6L56_05155.
(10) (S)-Malate => Oxaloacetate. (S)-Malate + NAD+ <=> Oxaloacetate + NADH + H+ (R00342, EC 1.1.1.37). Catalysed by malate dehydrogenase: I6L56_11980. Alternatively: (S)-Malate + Quinone <=> Oxaloacetate + Hydroquinone (R00361, EC 1.1.5.4). Catalysed by malate dehydrogenase (quinone): mqo (I6L56_01510).

## Pyruvate oxidation, pyruvate => acetyl-CoA (module M00307, complete in this genome)
(1) Pyruvate + Thiamin diphosphate => 2-(alpha-Hydroxyethyl)thiamine diphosphate. Pyruvate + Thiamin diphosphate <=> 2-(alpha-Hydroxyethyl)thiamine diphosphate + CO2 (R00014, EC 1.2.4.1). Catalysed by pyruvate dehydrogenase E1 component: aceE (I6L56_04495).
(2) 2-(alpha-Hydroxyethyl)thiamine diphosphate + Enzyme N6-(lipoyl)lysine <=> [Dihydrolipoyllysine-residue acetyltransferase] S-acetyldihydrolipoyllysine + Thiamin diphosphate (R03270, EC 1.2.4.1). Catalysed by pyruvate dehydrogenase E1 component: aceE.
(3) [Dihydrolipoyllysine-residue acetyltransferase] S-acetyldihydrolipoyllysine <=> Acetyl-CoA + Enzyme N6-(dihydrolipoyl)lysine. Acetyl-CoA + Enzyme N6-(dihydrolipoyl)lysine <=> CoA + [Dihydrolipoyllysine-residue acetyltransferase] S-acetyldihydrolipoyllysine (R02569, EC 2.3.1.12). Catalysed by pyruvate dehydrogenase E2 component (dihydrolipoyllysine-residue acetyltransferase): sucB (I6L56_04235).
* Alternative to steps 1-3: Pyruvate => Acetyl-CoA. Pyruvate + CoA + NAD+ <=> Acetyl-CoA + CO2 + NADH + H+ (R00209, EC 1.2.1.104). Catalysed by pyruvate dehydrogenase E1 component: aceE; dihydrolipoyl dehydrogenase: lpdA; pyruvate dehydrogenase E2 component (dihydrolipoyllysine-residue acetyltransferase): sucB. Alternatively: 2 Reduced ferredoxin + Acetyl-CoA + CO2 + 2 H+ <=> 2 Oxidized ferredoxin + Pyruvate + CoA (R01196, EC 1.2.7.1). Catalysed by pyruvate ferredoxin oxidoreductase alpha subunit: I6L56_12255; pyruvate ferredoxin oxidoreductase beta subunit: I6L56_12260; pyruvate ferredoxin oxidoreductase gamma subunit: I6L56_12250.
(4) Enzyme N6-(dihydrolipoyl)lysine <=> Enzyme N6-(lipoyl)lysine. Reaction R07618 (lpdA), as in step 6 of module M00009.

## Further reactions
* Oxaloacetate => Phosphoenolpyruvate. GTP + Oxaloacetate <=> GDP + Phosphoenolpyruvate + CO2 (R00431, EC 4.1.1.32). Catalysed by phosphoenolpyruvate carboxykinase (GTP): I6L56_07880.
* Oxaloacetate => Phosphoenolpyruvate. ITP + Oxaloacetate <=> IDP + Phosphoenolpyruvate + CO2 (R00726, EC 4.1.1.32). Catalysed by phosphoenolpyruvate carboxykinase (GTP): I6L56_07880.
* Pyruvate => Oxaloacetate. ATP + Pyruvate + HCO3- <=> ADP + Orthophosphate + Oxaloacetate (R00344, EC 6.4.1.1). Catalysed by pyruvate carboxylase: I6L56_06240.

## Compounds on the reference map, across all species
Pyruvate; Acetyl-CoA; 2-Oxoglutarate; Oxaloacetate; Succinate; Thiamin diphosphate; Phosphoenolpyruvate; Succinyl-CoA; Fumarate; (S)-Malate; Citrate; Isocitrate; cis-Aconitate; 2-(alpha-Hydroxyethyl)thiamine diphosphate; Oxalosuccinate; 3-Carboxy-1-hydroxypropyl-ThPP; Enzyme N6-(lipoyl)lysine; Enzyme N6-(dihydrolipoyl)lysine; [Dihydrolipoyllysine-residue succinyltransferase] S-succinyldihydrolipoyllysine; [Dihydrolipoyllysine-residue acetyltransferase] S-acetyldihydrolipoyllysine

## Modules complete in this genome
* Citrate cycle, first carbon oxidation, oxaloacetate => 2-oxoglutarate (M00010)
* Citrate cycle, second carbon oxidation, 2-oxoglutarate => oxaloacetate (M00011)
* Gluconeogenesis, oxaloacetate => fructose-6P (M00003)
* Citrate cycle (TCA cycle, Krebs cycle) (M00009)
* Pyruvate oxidation, pyruvate => acetyl-CoA (M00307)
* Methylcitrate cycle (M00982)

## Related pathways
* Glycolysis / Gluconeogenesis; Fatty acid biosynthesis; Fatty acid degradation; Oxidative phosphorylation; Arginine biosynthesis; Alanine, aspartate and glutamate metabolism; Valine, leucine and isoleucine degradation; Tyrosine metabolism; D-Amino acid metabolism; Glyoxylate and dicarboxylate metabolism
